Pyridoxal 5'-phosphate salvage in Bordetella genomosp. 7

Class: Cofactor metabolism. Proteins placed by automatic annotation (unreviewed entries).

Sub-pathway: pyridoxal 5'-phosphate from pyridoxine 5'-phosphate
Step 1 of 1: pyridoxal 5'-phosphate synthase (EC 1.4.3.5). Genes: pdxH (CAL19_03260, A0A261RHW2)
  pyridoxine 5'-phosphate + O2 = pyridoxal 5'-phosphate + H2O2 [RHEA:15149]
  pyridoxamine 5'-phosphate + O2 + H2O = pyridoxal 5'-phosphate + H2O2 + NH4(+) [RHEA:15817]
